L-arabinose degradation via L-arabinitol in Trichophyton equinum CBS 127.97

Class: Carbohydrate degradation. Proteins placed by automatic annotation (unreviewed entries).

Sub-pathway: D-xylulose 5-phosphate from L-arabinose (fungal route)
Step 4 of 5: D-xylulose reductase (EC 1.1.1.9). Genes: TEQG_07046 (F2Q1F8)
  xylitol + NAD(+) = D-xylulose + NADH + H(+) [RHEA:20433]
